CELSR2
Organism: Canis lupus familiaris

Ligands in cell-cell communication lists:
1. CELSR2: listed by ConnectomeDB2025; inferred from the human pair; PMID 17618280